Organism: Homo sapiens

Components:
1. S100A9 (Protein S100-A9, UniProt P06702)
2. ACP3 (Prostatic acid phosphatase, UniProt P15309)
3. GM2A (Ganglioside GM2 activator, UniProt P17900)
4. TYMP (Thymidine phosphorylase, UniProt P19971)
5. CRABP2 (Cellular retinoic acid-binding protein 2, UniProt P29373)
6. SERPINB3 (Serpin B3, UniProt P29508)
7. LCN2 (Neutrophil gelatinase-associated lipocalin, UniProt P80188)

hu.MAP: huMAP3_05900.1
Evidence: machine learning method evidence used in automatic assertion (ECO:0008004)

Complex: Predicted complex ACP3-CRABP2-GM2A-LCN2 and others
Complex Portal accession: CPX-15483